Protein modification > phosphorylation > protein aspartate phosphatase superfamily > FCP phosphatase families
Glycine max, MapMan bin assignment (PLAZA 5.0)

Identifier: 18.4.26.1
Parent bin: Protein modification > phosphorylation > protein aspartate phosphatase superfamily
Child terms with annotated genes: Protein modification > phosphorylation > protein aspartate phosphatase superfamily > FCP phosphatase families > subcluster B phosphatase (6); Protein modification > phosphorylation > protein aspartate phosphatase superfamily > FCP phosphatase families > subcluster D phosphatase (2); Protein modification > phosphorylation > protein aspartate phosphatase superfamily > FCP phosphatase families > subcluster E phosphatase (2); Protein modification > phosphorylation > protein aspartate phosphatase superfamily > FCP phosphatase families > subcluster G phosphatase (2); Protein modification > phosphorylation > protein aspartate phosphatase superfamily > FCP phosphatase families > subcluster H/CPL1-2 phosphatase (6); Protein modification > phosphorylation > protein aspartate phosphatase superfamily > FCP phosphatase families > subcluster H/CPL3-4 phosphatase (5); Protein modification > phosphorylation > protein aspartate phosphatase superfamily > FCP phosphatase families > subcluster I phosphatase (6); Protein modification > phosphorylation > protein aspartate phosphatase superfamily > FCP phosphatase families > subcluster J phosphatase (2)

Protein modification > phosphorylation > protein aspartate phosphatase superfamily > FCP phosphatase families > subcluster B phosphatase (6):
- LOC100810756 (uncharacterized LOC100810756)
- LOC100804307 (CTD small phosphatase-like protein 2)
- LOC100798665 (CTD small phosphatase-like protein 2)
- LOC100813300 (uncharacterized LOC100813300)
- LOC100786602 (CTD small phosphatase-like protein 2)
- LOC100799803 (CTD small phosphatase-like protein 2)

Protein modification > phosphorylation > protein aspartate phosphatase superfamily > FCP phosphatase families > subcluster D phosphatase (2):
- Glyma.13G225100
- LOC100786396 (probable C-terminal domain small phosphatase)

Protein modification > phosphorylation > protein aspartate phosphatase superfamily > FCP phosphatase families > subcluster E phosphatase (2):
LOC100783451, Glyma.14G059000

Protein modification > phosphorylation > protein aspartate phosphatase superfamily > FCP phosphatase families > subcluster G phosphatase (2):
LOC100775411 LOC100803155

Protein modification > phosphorylation > protein aspartate phosphatase superfamily > FCP phosphatase families > subcluster H/CPL1-2 phosphatase (6):
LOC100777842 LOC100789209 LOC100811605 LOC100814542 LOC100816525 LOC100819722

Protein modification > phosphorylation > protein aspartate phosphatase superfamily > FCP phosphatase families > subcluster H/CPL3-4 phosphatase (5):
- LOC100785033 (RNA polymerase II C-terminal domain phosphatase-like 4)
- LOC100790196 (RNA polymerase II C-terminal domain phosphatase-like 3)
- LOC100798750 (RNA polymerase II C-terminal domain phosphatase-like 3)
- LOC100800381 (RNA polymerase II C-terminal domain phosphatase-like 4)
- LOC100813300 (uncharacterized LOC100813300)

Protein modification > phosphorylation > protein aspartate phosphatase superfamily > FCP phosphatase families > subcluster I phosphatase (6):
- LOC102667366 (uncharacterized FCP1 homology domain-containing protein C1271.03c)
- LOC100786318 (uncharacterized LOC100786318)
- LOC100817297 (ubiquitin-like domain-containing CTD phosphatase 1)
- LOC100809489 (uncharacterized LOC100809489)
- LOC100806707 (uncharacterized LOC100806707)
- LOC100806822 (uncharacterized FCP1 homology domain-containing protein C1271.03c)

Protein modification > phosphorylation > protein aspartate phosphatase superfamily > FCP phosphatase families > subcluster J phosphatase (2):
- LOC100785704 (ubiquitin-like domain-containing CTD phosphatase-like)
- LOC100812010 (ubiquitin-like domain-containing CTD phosphatase-like)
